Organism: Physcomitrium patens
Source: MapMan bin assignment (PLAZA 5.0)

Helicase component MTR4/HEN2 (2):
- LOC112287773 (DExH-box ATP-dependent RNA helicase DExH10)
- LOC112291762 (DExH-box ATP-dependent RNA helicase DExH9)

MapMan bin: RNA processing > RNA surveillance > exosome complex > associated co-factor activities > Nuclear Exosome Targeting (NEXT) activation complex
Identifier: 16.4.1.2.3
Parent bin: RNA processing > RNA surveillance > exosome complex > associated co-factor activities
Child terms with annotated genes: RNA processing > RNA surveillance > exosome complex > associated co-factor activities > Nuclear Exosome Targeting (NEXT) activation complex > RNA helicase component MTR4/HEN2 (2)
